Organism: Boechera stricta
Source: PlantRegMap
Method: promoter motif matches that lie in conserved elements or pass the FunTFBS conservation filter

Targets with a functional binding site (FunTFBS) (6):
Bostr.0568s0384, Bostr.11568s0019, Bostr.12659s0233, Bostr.25463s0028, Bostr.26959s0038, Bostr.7867s0873

Targets with a motif in a conserved element (22):
Bostr.25570s0022, Bostr.0124s0003, Bostr.26675s0302, Bostr.9345s0053, Bostr.19424s1072, Bostr.25993s0523, Bostr.27991s0066, Bostr.8819s0142, Bostr.25993s0487, Bostr.13158s0073, Bostr.2570s0133, Bostr.30275s0297, Bostr.1040s0015, Bostr.22157s0092, Bostr.29246s0024, Bostr.7867s0874, Bostr.3359s0001, Bostr.10199s0104, Bostr.15697s0163, Bostr.9017s0022, Bostr.26675s0036, Bostr.26527s0176

Regulon: Bostr.18351s0303 targets
